Gut microbiome atlas model msp_0238: Ascorbate and aldarate metabolism
Organism: unclassified Lachnospiraceae (metagenomic species pangenome msp_0238)
6 reactions.
The model file names no subsystems; reactions are grouped by the subsystem or pathway that their identifiers have in BiGG, VMH, KEGG or MetaCyc, so a group may be only a fragment of its pathway.

1. D-Glucarate hydro-lyase (rxn01989), EC 4.2.1.40
   D-Glucarate => H2O + 5-Dehydro-4-deoxy-D-glucarate  (cytosol)

2. 5-Dehydro-4-deoxy-D-glucarate tartronate-semialdehyde-lyase (rxn01990), EC 4.1.2.20
   5-Dehydro-4-deoxy-D-glucarate <=> Pyruvate + Tartronate semialdehyde  (cytosol)

3. rxn02346, EC 4.1.2.20
   Pyruvate + Tartronate semialdehyde <=> 2-Dehydro-3-deoxy-D-glucarate  (cytosol)

4. rxn07486, EC 2.7.1.69
   L-Ascorbate + H+ + Protein N-pros-phosphohistidine => Protein histidine + L-Ascorbate 6-phosphate  (cytosol)

5. rxn07489, EC 3.1.3.-
   H2O + L-Galactose 1-phosphate => Phosphate + H+ + L-Galactose  (cytosol)

6. D-glucarate hydro-lyase (rxn07845), EC 4.2.1.40
   D-Glucarate => H2O + 2-Dehydro-3-deoxy-D-glucarate  (cytosol)